D-alanine biosynthesis in Luminiphilus syltensis NOR5-1B

Class: Amino-acid biosynthesis. Proteins placed by automatic annotation (unreviewed entries).

Sub-pathway: D-alanine from L-alanine
Step 1 of 1: alanine racemase (EC 5.1.1.1). Genes: alr (NOR51B_1179, B8KSD9)
  L-alanine = D-alanine [RHEA:20249]
